One subsystem of 293424.4 (emmamglass/bacterialvaginosis_interactions), a genome-scale metabolic model of uncultured Gardnerella sp.: 13 reactions and 17 genes.
The model file names no subsystems; reactions are grouped by the subsystem or pathway that their identifiers have in BiGG, VMH, KEGG or MetaCyc, so a group may be only a fragment of its pathway.
Gene identifiers with a prefix, such as scou:SCORR_v1c07590, appear to be sequence matches in KEGG and can belong to other species.

1. Phosphoglucomutase, EC 5.4.2.2, 5.4.2.7
   Ribose 1-phosphate <=> alpha-D-Ribose 5-phosphate  (cytosol)
   Genes: scou:SCORR_v1c07590 or gvg:HMPREF0421_20388

2. Transketolase, EC 2.2.1.1
   D-Xylulose5-phosphate + alpha-D-Ribose 5-phosphate <=> Sedoheptulose7-phosphate + Glyceraldehyde3-phosphate  (cytosol)
   Genes: apv:Apar_0129 or gva:HMPREF0424_0902

3. D-Fructose 6-phosphate:D-glyceraldehyde-3-phosphate glycolaldehyde transferase, EC 2.2.1.1
   D-Xylulose5-phosphate + D-Erythrose4-phosphate <=> Glyceraldehyde3-phosphate + 6-O-phosphonato-beta-D-fructofuranose  (cytosol)
   Genes: apv:Apar_0129 or gva:HMPREF0424_0902

4. Transaldolase, EC 2.2.1.2
   Glyceraldehyde3-phosphate + Sedoheptulose7-phosphate <=> D-fructose-6-phosphate + D-Erythrose4-phosphate  (cytosol)
   Genes: gva:HMPREF0424_0903

5. 6-phosphoglucose dehydrogenase, EC 1.1.1.49
   NADP + beta-D-Glucose 6-phosphate <=> NADPH + H+ + 6-phospho-D-glucono-1-5-lactone  (cytosol)
   Genes: gva:HMPREF0424_0185

6. 6-Phosphogluconolactonase, EC 3.1.1.31
   6-phospho-D-glucono-1-5-lactone + H2O <=> H+ + 6-Phospho-D-gluconate  (cytosol)
   Genes: gva:HMPREF0424_0183

7. Phosphogluconate Dehydrogenase (Decarboxylating), EC 1.1.1.351, 1.1.1.44
   6-Phospho-D-gluconate + NADP <=> NADPH + CO2 + D-Ribulose5-phosphate  (cytosol)
   Genes: snu:SPNA45_01674 or gva:HMPREF0424_0180

8. 5-phosphoribose isomerase, EC 5.3.1.6
   ribose-5-phosphate <=> D-Ribulose5-phosphate  (cytosol)
   Genes: gva:HMPREF0424_0296

9. Erythrose-4-Phosphate Epimerase, EC 5.1.3.1
   D-Ribulose5-phosphate <=> D-Xylulose5-phosphate  (cytosol)
   Genes: gvh:HMPREF9231_0758

10. D-Xylulose 5-Phosphate D-Glyceraldehyde-3-Phosphate-Lyase (Adding Phosphate; Acetyl-Phosphate-Forming), EC 4.1.2.22, 4.1.2.9
   Phosphate + D-Xylulose5-phosphate => H2O + Glyceraldehyde3-phosphate + Acetylphosphate  (cytosol)
   Genes: gvg:HMPREF0421_20576

11. Ribokinase, EC 2.7.1.15
   D-Ribose + ATP <=> ADP + H+ + ribose-5-phosphate  (cytosol)
   Genes: phau:PH4a_17015 or mbj:KQ51_01759 or gvg:HMPREF0421_20202

12. 5-phosphoribose pyrophosphorylase, EC 2.7.6.1
   ribose-5-phosphate + ATP <=> AMP + H+ + PRPP  (cytosol)
   Genes: gvh:HMPREF9231_0378 or gva:HMPREF0424_1015

13. Deoxyribokinase, EC 2.7.1.15
   deoxyribose-5-phosphate + ADP + H+ <=> Thyminose + ATP  (cytosol)
   Genes: phau:PH4a_17015 or mbj:KQ51_01759 or gvg:HMPREF0421_20202

Subsystem: Pentose phosphate pathway